Regulon: ORGLA02G0266600 targets
Species: Oryza glaberrima
Database: PlantRegMap
Method: promoter motif matches that lie in conserved elements or pass the FunTFBS conservation filter

Targets with a functional binding site (FunTFBS) (26):
ORGLA02G0312700, ORGLA04G0029700, EPlOGLG00000035390, EPlOGLG00000005494, EPlOGLG00000008196, ORGLA07G0086100, EPlOGLG00000016397, EPlOGLG00000017828, EPlOGLG00000028287, ORGLA10G0131600, EPlOGLG00000022953, EPlOGLG00000038614, ORGLA01G0134200, ORGLA07G0172700, EPlOGLG00000020598, EPlOGLG00000021765, EPlOGLG00000023024, ORGLA07G0186600, EPlOGLG00000027102, EPlOGLG00000017399, EPlOGLG00000011421, EPlOGLG00000038236, EPlOGLG00000025361, EPlOGLG00000010101, EPlOGLG00000027201,
ORGLA09G0070900

Targets with a motif in a conserved element (107):
EPlOGLG00000002379, EPlOGLG00000002859, EPlOGLG00000004061, EPlOGLG00000005229, EPlOGLG00000005958, EPlOGLG00000006367, EPlOGLG00000006832, EPlOGLG00000007254, EPlOGLG00000007774, EPlOGLG00000008094, EPlOGLG00000008862, EPlOGLG00000008905, EPlOGLG00000009838, EPlOGLG00000010859, EPlOGLG00000010867, EPlOGLG00000011240, EPlOGLG00000011869, EPlOGLG00000012749, EPlOGLG00000012840, EPlOGLG00000013111, EPlOGLG00000013739, EPlOGLG00000016062, EPlOGLG00000016499, EPlOGLG00000017455, EPlOGLG00000018768,
EPlOGLG00000018832, EPlOGLG00000019005, EPlOGLG00000019897, EPlOGLG00000020108, EPlOGLG00000020209, EPlOGLG00000020454, EPlOGLG00000020464, EPlOGLG00000020966, EPlOGLG00000022233, EPlOGLG00000022375, EPlOGLG00000023249, EPlOGLG00000023679, EPlOGLG00000023718, EPlOGLG00000023840, EPlOGLG00000024373, EPlOGLG00000025222, EPlOGLG00000025864, EPlOGLG00000026501, EPlOGLG00000026893, EPlOGLG00000026994, EPlOGLG00000027267, EPlOGLG00000028495, EPlOGLG00000028902, EPlOGLG00000029062, EPlOGLG00000029103,
EPlOGLG00000029220, EPlOGLG00000029820, EPlOGLG00000030608, EPlOGLG00000031621, EPlOGLG00000031643, EPlOGLG00000033200, EPlOGLG00000033695, EPlOGLG00000033767, EPlOGLG00000034730, EPlOGLG00000034861, EPlOGLG00000036672, EPlOGLG00000036827, EPlOGLG00000037044, EPlOGLG00000038454, EPlOGLG00000038718, EPlOGLG00000039286, EPlOGLG00000039382, EPlOGLG00000039384, EPlOGLG00000039697, EPlOGLG00000040164, ORGLA01G0061500, ORGLA01G0097800, ORGLA01G0124800, ORGLA01G0158100, ORGLA01G0201600,
ORGLA01G0300000, ORGLA02G0082800, ORGLA02G0161900, ORGLA02G0246500, ORGLA02G0282000, ORGLA02G0290000, ORGLA03G0147900, ORGLA03G0153000, ORGLA03G0155900, ORGLA03G0252900, ORGLA03G0287100, ORGLA03G0396800, ORGLA04G0164300, ORGLA05G0020600, ORGLA05G0089200, ORGLA06G0081200, ORGLA06G0246500, ORGLA08G0036200, ORGLA08G0069200, ORGLA08G0116400, ORGLA08G0195100, ORGLA08G0232600, ORGLA09G0181600, ORGLA10G0053600, ORGLA10G0057700,
ORGLA10G0078200, ORGLA11G0102700, ORGLA12G0053600, ORGLA12G0097600, ORGLA12G0109000, ORGLA12G0203100, ORGLA12G0205300
